(S)-allantoin degradation in Aromatoleum tolulyticum

Class: Nitrogen metabolism. Proteins placed by automatic annotation (unreviewed entries).

Sub-pathway: (S)-ureidoglycolate from allantoate (aminidohydrolase route)
Step 1 of 1: allantoicase (EC 3.5.3.4). Genes: alc (SAMN05421829_12428, A0A1N7CGJ4)
  allantoate + H2O = (S)-ureidoglycolate + urea [RHEA:11016]

Not placed at a step:
Member: ureidoglycolate lyase (EC 4.3.2.3). Genes: allA (SAMN05421829_12427, A0A1N7CGU0)
  (S)-ureidoglycolate = urea + glyoxylate [RHEA:11304]
